Fructose and mannose metabolism in Aeromonas hydrophila RB AH
Subsystem of AGORA2 Aeromonas hydrophila RB AH, a genome-scale metabolic model of Aeromonas hydrophila RB AH, version 2.01. It holds 6 reactions and 7 genes.

reaction | equation | compartment | EC | gene rule | PMID
FBA2: D-Fructose 1-Phosphate D-Glyceraldehyde-3-Phosphate-Lyase | D-Fructose 1-phosphate <-> Dihydroxyacetone phosphate + D-Glyceraldehyde | cytosol | 4.1.2.13 | Aeromonas_hydrophila_RB_AH__.RAST.CDS.3284 | -
HEX4: Hexokinase (D-Mannose:ATP) | ATP + D-Mannose -> ADP + H+ + D-Mannose 6-phosphate | cytosol | 2.7.1.1, 2.7.1.7 | - | -
MAN6PI: Mannose-6-Phosphate Isomerase | D-Mannose 6-phosphate <-> D-Fructose 6-phosphate | cytosol | 5.3.1.8 | (Aeromonas_hydrophila_RB_AH__.RAST.CDS.2567 or Aeromonas_hydrophila_RB_AH__.RAST.CDS.1491) or Aeromonas_hydrophila_RB_AH__.RAST.CDS.1486 | -
M1PD: mannitol-1-phosphate 5-dehydrogenase | D-Mannitol 1-phosphate + NAD+ <-> D-Fructose 6-phosphate + H+ + NADH | cytosol | 1.1.1.17 | Aeromonas_hydrophila_RB_AH__.RAST.CDS.3529 | -
HEX7: Hexokinase (D-Fructose:ATP) | ATP + D-Fructose -> ADP + D-Fructose 6-phosphate + H+ | cytosol | 2.7.1.1, 2.7.1.4 | Aeromonas_hydrophila_RB_AH__.RAST.CDS.583 | -
MANA4: Alpha-galactosidase (EC 3.2.1.22) | H2O + mannotriose (beta-1,4) <-> D-Galactose + Melibiose | cytosol | 3.2.1.22 | Aeromonas_hydrophila_RB_AH__.RAST.CDS.1247 | -

Genes: Aeromonas_hydrophila_RB_AH__.RAST.CDS.3284, Aeromonas_hydrophila_RB_AH__.RAST.CDS.583, Aeromonas_hydrophila_RB_AH__.RAST.CDS.3529, Aeromonas_hydrophila_RB_AH__.RAST.CDS.2567, Aeromonas_hydrophila_RB_AH__.RAST.CDS.1491, Aeromonas_hydrophila_RB_AH__.RAST.CDS.1486, Aeromonas_hydrophila_RB_AH__.RAST.CDS.1247